Pathway: Oxidative phosphorylation - Thermostichus vulcanus
KEGG pathway tvn00190
Organism: Thermostichus vulcanus (Prokaryotes > Bacteria > Cyanobacteriota > Thermostichus)
Genes are placed on KEGG's reference pathway by orthology. The organism may not use every step.
Class: Metabolism > Energy metabolism

[Reactions]
  Succinate + Quinone => Fumarate + Hydroquinone. Quinone + Succinate <=> Hydroquinone + Fumarate (R02164, EC 1.3.5.1). Catalysed by succinate dehydrogenase flavoprotein subunit: NIES2134_111720; succinate dehydrogenase iron-sulfur subunit: NIES2134_116750; succinate dehydrogenase cytochrome b subunit: NIES2134_109320.
  Ubiquinone + NADH + H+ => Ubiquinol + NAD+. Ubiquinone + NADH + H+ + 4 H+ <=> Ubiquinol + NAD+ + 4 H+ (R11945, EC 7.1.1.2). Catalysed by NAD(P)H-quinone oxidoreductase subunit 1: ndhA (NIES2134_105700); NAD(P)H-quinone oxidoreductase subunit 2: ndhB (NIES2134_103710); NAD(P)H-quinone oxidoreductase subunit 3: ndhC (NIES2134_111190); NAD(P)H-quinone oxidoreductase subunit 4: ndhD1 (NIES2134_123540), ndhD3 (NIES2134_110150), ndhD2 (NIES2134_117440), ndhD4 (NIES2134_120490); NAD(P)H-quinone oxidoreductase subunit 4L: ndhE (NIES2134_105670); NAD(P)H-quinone oxidoreductase subunit 5: ndhF1 (NIES2134_123530), ndhF3 (NIES2134_110160), ndhF4 (NIES2134_120480); NAD(P)H-quinone oxidoreductase subunit 6: ndhG (NIES2134_105680); NAD(P)H-quinone oxidoreductase subunit H: ndhH (NIES2134_112690); NAD(P)H-quinone oxidoreductase subunit I: ndhI (NIES2134_105690); NAD(P)H-quinone oxidoreductase subunit J: ndhJ (NIES2134_111180); NAD(P)H-quinone oxidoreductase subunit K: ndhK (NIES2134_123680); NAD(P)H-quinone oxidoreductase subunit L: ndhL (NIES2134_123670); NAD(P)H-quinone oxidoreductase subunit M: NIES2134_120000; NAD(P)H-quinone oxidoreductase subunit N: NIES2134_101370.

[Other genes on the map]
  ctaB (NIES2134_118210): cytochrome c oxidase folding protein [K02257; EC 2.5.1.141]
  ctaE (NIES2134_119360): cytochrome c oxidase subunit III [K02276; EC 7.1.1.9]
  ctaD (NIES2134_119370): cytochrome c oxidase subunit I [K02274; EC 7.1.1.9]
  ctaC (NIES2134_119380): cytochrome c oxidase subunit II [K02275; EC 7.1.1.9]
  NIES2134_118220: hypothetical protein [K02259; EC 1.17.99.9]
  cydA (NIES2134_115300): cytochrome oxidase d subunit I [K00425; EC 7.1.1.7]
  cydB (NIES2134_115310): cytochrome oxidase d subunit II [K00426; EC 7.1.1.7]
  atpA (NIES2134_119900): H+-transporting ATP synthase alpha chain [K02111; EC 7.1.2.2, 7.2.2.1]
  atpB (NIES2134_107920): ATP synthase beta subunit [K02112; EC 7.1.2.2, 7.2.2.1]
  atpC (NIES2134_104350): H+-transporting ATP synthase gamma chain [K02115]
  atpD (NIES2134_119890): H+-transporting ATP synthase delta chain [K02113]
  atpE (NIES2134_107930): ATP synthase epsilon subunit [K02114]
  atpI (NIES2134_119850): H+-transporting ATP synthase chain a [K02108]
  atpG (NIES2134_119870): H+-transporting ATP synthase chain b' [K02109]
  atpF (NIES2134_119880): H+-transporting ATP synthase chain b [K02109]
  atpH (NIES2134_119860): ATP synthase subunit c [K02110]
  ppa (NIES2134_118090): soluble inorganic pyrophosphatase [K01507; EC 3.6.1.1]
  ppk (NIES2134_104960): polyphosphate kinase [K00937; EC 2.7.4.1]

[Modules complete in this genome]
  NAD(P)H:quinone oxidoreductase, chloroplasts and cyanobacteria (M00145)
  Cytochrome c oxidase, prokaryotes (M00155)
  F-type ATPase, prokaryotes and chloroplasts (M00157)
